Amino sugar and nucleotide sugar metabolism - Shewanella xiamenensis
KEGG pathway sxm00520
Organism: Shewanella xiamenensis (Prokaryotes > Bacteria > other Gammaproteobacteria > Shewanella)
Projected from a reference pathway through KEGG orthologs, so not all of it need apply to this organism.
Class: Metabolism > Glycan biosynthesis and metabolism

## UDP-MurNAc biosynthesis, Fru-6P => UDP-MurNAc (module M00995, complete in this genome)
1) D-Fructose 6-phosphate => D-Glucosamine 6-phosphate. L-Glutamine + D-Fructose 6-phosphate <=> L-Glutamate + D-Glucosamine 6-phosphate (R00768, EC 2.6.1.16). Catalysed by glutamine---fructose-6-phosphate transaminase (isomerizing): MKD32_05325, glmS (MKD32_20480).
2) D-Glucosamine 6-phosphate <=> alpha-D-Glucosamine 1-phosphate. alpha-D-Glucosamine 1-phosphate <=> D-Glucosamine 6-phosphate (R02060, EC 5.4.2.10). Catalysed by phosphoglucosamine mutase: glmM (MKD32_15480).
3) alpha-D-Glucosamine 1-phosphate => N-Acetyl-alpha-D-glucosamine 1-phosphate. Acetyl-CoA + alpha-D-Glucosamine 1-phosphate <=> CoA + N-Acetyl-alpha-D-glucosamine 1-phosphate (R05332, EC 2.3.1.157). Catalysed by bifunctional UDP-N-acetylglucosamine pyrophosphorylase / glucosamine-1-phosphate N-acetyltransferase: glmU (MKD32_20495).
4) N-Acetyl-alpha-D-glucosamine 1-phosphate => UDP-N-acetyl-alpha-D-glucosamine. UTP + N-Acetyl-alpha-D-glucosamine 1-phosphate <=> Diphosphate + UDP-N-acetyl-alpha-D-glucosamine (R00416, EC 2.7.7.23). Catalysed by bifunctional UDP-N-acetylglucosamine pyrophosphorylase / glucosamine-1-phosphate N-acetyltransferase: glmU.
5) UDP-N-acetyl-alpha-D-glucosamine => UDP-N-acetyl-3-(1-carboxyvinyl)-D-glucosamine. Phosphoenolpyruvate + UDP-N-acetyl-alpha-D-glucosamine <=> UDP-N-acetyl-3-(1-carboxyvinyl)-D-glucosamine + Orthophosphate (R00660, EC 2.5.1.7). Catalysed by UDP-N-acetylglucosamine 1-carboxyvinyltransferase: murA (MKD32_03590).
6) UDP-N-acetyl-3-(1-carboxyvinyl)-D-glucosamine => UDP-N-acetylmuramate. UDP-N-acetylmuramate + NAD+ <=> UDP-N-acetyl-3-(1-carboxyvinyl)-D-glucosamine + NADH + H+ (R03191, EC 1.3.1.98). Catalysed by UDP-N-acetylmuramate dehydrogenase: murB (MKD32_00975). Alternatively: UDP-N-acetylmuramate + NADP+ <=> UDP-N-acetyl-3-(1-carboxyvinyl)-D-glucosamine + NADPH + H+ (R03192, EC 1.3.1.98). Catalysed by UDP-N-acetylmuramate dehydrogenase: murB.

## UDP-MurNAc biosynthesis, anhMurNAc => UDP-MurNAc (module M00996, complete in this genome)
1) 1,6-Anhydro-N-acetyl-beta-muramate => N-Acetylmuramic acid 6-phosphate. ATP + 1,6-Anhydro-N-acetyl-beta-muramate + H2O <=> ADP + N-Acetylmuramic acid 6-phosphate (R12755, EC 2.7.1.170). Catalysed by anhydro-N-acetylmuramic acid kinase: MKD32_15005.
2) N-Acetylmuramic acid 6-phosphate => N-Acetylmuramate. N-Acetylmuramic acid 6-phosphate + H2O <=> N-Acetylmuramate + Orthophosphate (R11785, EC 3.1.3.105). Catalysed by N-acetyl-D-muramate 6-phosphate phosphatase: MKD32_09825.
3) N-Acetylmuramate => N-Acetylmuramic acid alpha-1-phosphate. N-Acetylmuramate + ATP <=> N-Acetylmuramic acid alpha-1-phosphate + ADP (R11024, EC 2.7.1.221). Catalysed by N-acetylmuramate 1-kinase: MKD32_04835.
4) N-Acetylmuramic acid alpha-1-phosphate => UDP-N-acetylmuramate. N-Acetylmuramic acid alpha-1-phosphate + UTP <=> UDP-N-acetylmuramate + Diphosphate (R11025, EC 2.7.7.99). Catalysed by N-acetyl-alpha-D-muramate 1-phosphate uridylyltransferase: MKD32_04840.

## UDP-GlcA/GalA biosynthesis, UDP-Glc => UDP-GlcA => UDP-GalA (module M00999, complete in this genome)
1) UDP-glucose => UDP-glucuronate. UDP-glucose + H2O + 2 NAD+ <=> UDP-glucuronate + 2 NADH + 2 H+ (R00286, EC 1.1.1.22). Catalysed by UDPglucose 6-dehydrogenase: MKD32_20305.
2) UDP-glucuronate <=> UDP-D-galacturonate (R01385, EC 5.1.3.6). Catalysed by UDP-glucuronate 4-epimerase: MKD32_20310.

## UDP-Glc biosynthesis, Glc => UDP-Glc (module M00549, partly present)
1) alpha-D-Glucose => alpha-D-Glucose 6-phosphate. Reaction R01786 or R02189. No gene is listed for this step.
2) alpha-D-Glucose 6-phosphate <=> D-Glucose 1-phosphate. D-Glucose 1-phosphate <=> alpha-D-Glucose 6-phosphate (R00959, EC 5.4.2.2). Catalysed by phosphoglucomutase: pgm (MKD32_10435).
3) D-Glucose 1-phosphate <=> UDP-glucose. UTP + D-Glucose 1-phosphate <=> Diphosphate + UDP-glucose (R00289, EC 2.7.7.9). Catalysed by UTP--glucose-1-phosphate uridylyltransferase: galU (MKD32_13555).

## GDP-Man biosynthesis, Man => GDP-Man (module M01015, partly present)
1) D-Mannose => D-Mannose 6-phosphate. Reaction R01326. No gene is listed for this step.
2) D-Mannose 6-phosphate <=> D-Mannose 1-phosphate (R01818, EC 5.4.2.8). Catalysed by phosphomannomutase: MKD32_06965, MKD32_13175.
3) D-Mannose 1-phosphate <=> GDP-mannose. GTP + D-Mannose 1-phosphate <=> Diphosphate + GDP-mannose (R00885, EC 2.7.7.13). Catalysed by mannose-1-phosphate guanylyltransferase: MKD32_06960.

## Further reactions
* alpha-D-Galactose => alpha-D-Galactose 1-phosphate. ATP + alpha-D-Galactose <=> ADP + alpha-D-Galactose 1-phosphate (R01092, EC 2.7.1.6). Catalysed by galactokinase: galK (MKD32_17795).
* UDP-glucose <=> UDP-alpha-D-galactose (R00291, EC 5.1.3.2). Catalysed by UDP-glucose 4-epimerase: galE (MKD32_13560).
* N-Acetyl-D-glucosamine 6-phosphate => D-Glucosamine 6-phosphate. N-Acetyl-D-glucosamine 6-phosphate + H2O <=> D-Glucosamine 6-phosphate + Acetate (R02059, EC 3.5.1.25). Catalysed by N-acetylglucosamine-6-phosphate deacetylase: nagA (MKD32_05330).
* N-Acetyl-D-glucosamine => N-Acetyl-D-glucosamine 6-phosphate. Protein N(pi)-phospho-L-histidine + N-Acetyl-D-glucosamine <=> Protein histidine + N-Acetyl-D-glucosamine 6-phosphate (R05199, EC 2.7.1.193). Catalysed by sugar PTS system EIIA component: crr (MKD32_11190).
* N-Acetyl-D-glucosamine => N-Acetyl-alpha-D-glucosamine 1-phosphate. N-Acetyl-D-glucosamine + ATP <=> N-Acetyl-alpha-D-glucosamine 1-phosphate + ADP (R08968, EC 2.7.1.162, 2.7.1.-). Catalysed by N-acetylmuramate 1-kinase: MKD32_04835.
* D-Glucosamine => D-Glucosamine 6-phosphate. ATP + D-Glucosamine <=> ADP + D-Glucosamine 6-phosphate (R01961, EC 2.7.1.8). Catalysed by glucosamine kinase: MKD32_05320.
* Chitobiose => N-Acetyl-D-glucosamine. Chitobiose + H2O <=> 2 N-Acetyl-D-glucosamine (R00022, EC 3.2.1.52). Catalysed by beta-N-acetylhexosaminidase: nagZ (MKD32_11010); hexosaminidase: MKD32_05315.
* N-Acetylmuramate => N-Acetylmuramic acid 6-phosphate. N-Acetylmuramate + Protein N(pi)-phospho-L-histidine <=> N-Acetylmuramic acid 6-phosphate + Protein histidine (R08559, EC 2.7.1.192). Catalysed by sugar PTS system EIIA component: crr.
* alpha-D-Glucose 6-phosphate <=> beta-D-Fructose 6-phosphate (R02740, EC 5.3.1.9). Catalysed by glucose-6-phosphate isomerase: pgi (MKD32_05155).
* alpha-D-Glucose 6-phosphate <=> D-Fructose 6-phosphate (R13199, EC 5.3.1.9). Catalysed by glucose-6-phosphate isomerase: pgi.
* D-Glucose 1-phosphate <=> ADP-glucose. ATP + D-Glucose 1-phosphate <=> Diphosphate + ADP-glucose (R00948, EC 2.7.7.27). Catalysed by glucose-1-phosphate adenylyltransferase: glgC (MKD32_14250).
* D-Glucose 1-phosphate => dTDP-glucose. dTTP + D-Glucose 1-phosphate <=> Diphosphate + dTDP-glucose (R02328, EC 2.7.7.24). Catalysed by glucose-1-phosphate thymidylyltransferase: rfbA (MKD32_06890), rfbA (MKD32_06995).
* D-Fructose => D-Fructose 6-phosphate. ATP + D-Fructose <=> ADP + D-Fructose 6-phosphate (R00760, EC 2.7.1.4). Catalysed by fructokinase: MKD32_00390, mak (MKD32_13595).
* D-Glucose => alpha-D-Glucose 6-phosphate. Protein N(pi)-phospho-L-histidine + D-Glucose <=> Protein histidine + alpha-D-Glucose 6-phosphate (R02738, EC 2.7.1.199). Catalysed by sugar PTS system EIIA component: crr; glucose PTS system EIICB or EIICBA component: MKD32_13745.

## Compounds on the reference map, across all species
UDP-glucose; D-Glucose; UDP-N-acetyl-alpha-D-glucosamine; UDP-alpha-D-galactose; D-Fructose 6-phosphate; D-Fructose; GDP-mannose; D-Glucose 1-phosphate; N-Acetyl-D-glucosamine; D-Mannose; UDP-glucuronate; D-Xylose; UDP-D-xylose; D-Glucuronate; UDP-N-acetyl-D-galactosamine; D-Arabinose; L-Arabinose; alpha-D-Glucose; D-Mannose 6-phosphate; GDP-L-fucose; D-Glucosamine; D-Galacturonate; D-Glucosamine 6-phosphate; N-Acetyl-D-glucosamine 6-phosphate; GDP-glucose; alpha-D-Galactose 1-phosphate; Chitin; ADP-glucose; CDP-glucose; UDP-D-galacturonate; D-Mannose 1-phosphate; N-Acetyl-D-mannosamine; alpha-D-Glucose 6-phosphate; Pectin; Chitosan; dTDP-glucose; UDP-L-arabinose; GDP-D-mannuronate; alpha-D-Galactose; L-Fucose; UDP-N-acetylmuramate; N-Acetyl-D-galactosamine; UDP-N-acetyl-D-mannosamine; UDP-apiose; Chitobiose; D-Galactosamine; GDP-L-galactose; 1,4-beta-D-Xylan; Arabinan; N-Acetylmuramate; L-Fucose 1-phosphate; UDP-alpha-D-galactofuranose; alpha-D-Xylose 1-phosphate; beta-L-Arabinose 1-phosphate; 1-Phospho-alpha-D-galacturonate; N-Acetyl-D-mannosamine 6-phosphate; N-Acetyl-alpha-D-glucosamine 1-phosphate; UDP-N-acetyl-3-(1-carboxyvinyl)-D-glucosamine; D-Glucuronate 1-phosphate; D-Glucosaminide; alpha-D-Glucosamine 1-phosphate; N-Acetyl-D-galactosamine 6-phosphate; D-Galactosamine 6-phosphate; UDP-6-sulfoquinovose; GDP-L-gulose; alpha-D-Arabinopyranose 1-phosphate; N-Acetylmuramic acid 6-phosphate; GDP-D-arabinopyranose; N-Acetyl-alpha-D-galactosamine 1-phosphate; UDP-L-arabinofuranose; 1,6-Anhydro-N-acetyl-beta-muramate; N-Acetylmuramic acid alpha-1-phosphate; alpha-D-Galactosamine 1-phosphate

## Modules complete in this genome
* UDP-GlcNAc biosynthesis, prokaryotes, Fru-6P => UDP-GlcNAc (M00909)
* UDP-MurNAc biosynthesis, Fru-6P => UDP-MurNAc (M00995)
* UDP-GlcA/GalA biosynthesis, UDP-Glc => UDP-GlcA => UDP-GalA (M00999)
* UDP-MurNAc biosynthesis, anhMurNAc => UDP-MurNAc (M00996)

## Related pathways
* Glycolysis / Gluconeogenesis; Pentose and glucuronate interconversions; Fructose and mannose metabolism; Galactose metabolism; Ascorbate and aldarate metabolism; Starch and sucrose metabolism; Streptomycin biosynthesis; Polyketide sugar unit biosynthesis; Acarbose and validamycin biosynthesis; Lipopolysaccharide biosynthesis; Biosynthesis of various nucleotide sugars; Peptidoglycan biosynthesis
